Sobic.007G132600 targets
Sorghum bicolor, PlantRegMap

Method: promoter motif matches that lie in conserved elements or pass the FunTFBS conservation filter

Targets with a functional binding site (FunTFBS) (10):
Sobic.003G297100, Sobic.009G212800, Sobic.008G096700, Sobic.003G116900, Sobic.010G253000, Sobic.010G171300, Sobic.004G186300, Sobic.001G088300, Sobic.002G032400, Sobic.002G178700

Targets with a motif in a conserved element (75):
Sobic.001G038400, Sobic.001G041500, Sobic.001G132400, Sobic.001G199200, Sobic.001G240300, Sobic.001G245800, Sobic.001G249200, Sobic.001G258100, Sobic.001G275200, Sobic.001G316400, Sobic.001G331600, Sobic.001G344500, Sobic.001G383400, Sobic.001G392200, Sobic.001G460150, Sobic.001G469933, Sobic.001G528200, Sobic.002G035200, Sobic.002G227400, Sobic.002G235500, Sobic.002G258300, Sobic.002G270000, Sobic.002G343500, Sobic.002G348800, Sobic.002G355500,
Sobic.002G374600, Sobic.003G036300, Sobic.003G188000, Sobic.003G191700, Sobic.003G232900, Sobic.003G239900, Sobic.003G360600, Sobic.003G375000, Sobic.003G399266, Sobic.003G410800, Sobic.004G036500, Sobic.004G039300, Sobic.004G159100, Sobic.004G181600, Sobic.004G181700, Sobic.004G220300, Sobic.004G255550, Sobic.004G276600, Sobic.004G340100, Sobic.004G348700, Sobic.005G044200, Sobic.005G170100, Sobic.006G017266, Sobic.006G084500, Sobic.006G156400,
Sobic.006G160200, Sobic.006G211600, Sobic.006G217800, Sobic.006G221101, Sobic.006G249100, Sobic.006G251400, Sobic.007G013300, Sobic.007G075100, Sobic.007G109600, Sobic.007G141200, Sobic.007G145000, Sobic.007G174800, Sobic.007G197100, Sobic.008G032400, Sobic.009G023501, Sobic.009G030200, Sobic.009G041000, Sobic.009G106400, Sobic.009G121900, Sobic.009G220100, Sobic.010G001600, Sobic.010G040900, Sobic.010G060600, Sobic.010G232000, Sobic.010G264700
